Solute transport > carrier-mediated transport > MFS superfamily
Lotus japonicus, MapMan bin assignment (MapMan store resource 543)

Identifier: 24.2.2
Parent bin: Solute transport > carrier-mediated transport
Child terms with annotated genes: Solute transport > carrier-mediated transport > MFS superfamily > SP family (70); Solute transport > carrier-mediated transport > MFS superfamily > nitrate transporter (NRT2) (4); Solute transport > carrier-mediated transport > MFS superfamily > N-acetylglucosamine transporter (NGT) (2); Solute transport > carrier-mediated transport > MFS superfamily > organic anion transporter (OATP) (3); Solute transport > carrier-mediated transport > MFS superfamily > iron-regulated metal cation transporter (FPN) (4); Solute transport > carrier-mediated transport > MFS superfamily > ATP:ADP antiporter (NTT) (2); Solute transport > carrier-mediated transport > MFS superfamily > molybdate anion transporter (MOT2) (2); Solute transport > carrier-mediated transport > MFS superfamily > anion transporter (Fabaceae-N70) (31); Solute transport > carrier-mediated transport > MFS superfamily > solute transporter (UNE2) (3); Solute transport > carrier-mediated transport > MFS superfamily > DHA-1 family (13); Solute transport > carrier-mediated transport > MFS superfamily > OCT family (6); Solute transport > carrier-mediated transport > MFS superfamily > sugar transporter (SUT/SUC) (9); Solute transport > carrier-mediated transport > MFS superfamily > small solute transporter (BT1) (7); Solute transport > carrier-mediated transport > MFS superfamily > phosphate transporter (PHT1) (11); Solute transport > carrier-mediated transport > MFS superfamily > phosphate transporter (PHT4) (6); Solute transport > carrier-mediated transport > MFS superfamily > organic phosphate/glycerol-3-phosphate permease (G3P) (3); Solute transport > carrier-mediated transport > MFS superfamily > anion transporter (NRT1/PTR) (72)

Solute transport > carrier-mediated transport > MFS superfamily > SP family (70):
lotjagi1g1v0146300, lotjagi1g1v0242200, lotjagi1g1v0548100, lotjagi1g1v0554400, lotjagi1g1v0555500, lotjagi1g1v0568900, lotjagi1g1v0570100, lotjagi1g1v0731500, lotjagi1g1v0731600, lotjagi1g1v0731700, lotjagi1g1v0731800, lotjagi1g1v0731900, lotjagi1g1v0732000, lotjagi1g1v0776000, lotjagi2g1v0023100, lotjagi2g1v0023300, lotjagi2g1v0074800, lotjagi2g1v0216700, lotjagi2g1v0218900, lotjagi2g1v0222000, lotjagi2g1v0289800, lotjagi2g1v0353200, lotjagi2g1v0391400, lotjagi2g1v0391500, lotjagi2g1v0391600,
lotjagi2g1v0431400, lotjagi2g1v0456100, lotjagi3g1v0057200, lotjagi3g1v0099600, lotjagi3g1v0367100, lotjagi3g1v0443100, lotjagi3g1v0456100, lotjagi3g1v0490300, lotjagi3g1v0506600, lotjagi3g1v0515100, lotjagi3g1v0543200, lotjagi4g1v0008000, lotjagi4g1v0048400, lotjagi4g1v0115700, lotjagi4g1v0115900, lotjagi4g1v0116000, lotjagi4g1v0118100, lotjagi4g1v0138900, lotjagi4g1v0283300, lotjagi4g1v0347800, lotjagi4g1v0361100, lotjagi4g1v0361200, lotjagi4g1v0361300, lotjagi4g1v0446900, lotjagi4g1v0447000,
lotjagi4g1v0451500, lotjagi5g1v0015500, lotjagi5g1v0078900, lotjagi5g1v0315400, lotjagi5g1v0315600, lotjagi5g1v0352500, lotjagi5g1v0363500, lotjagi5g1v0363700, lotjagi6g1v0022400, lotjagi6g1v0207500, lotjagi6g1v0212100, lotjagi6g1v0212400, lotjagi6g1v0285500, lotjagi6g1v0285600, lotjagi6g1v0304100, lotjagi6g1v0312500, lotjagi6g1v0334900, lotjagi6g1v0339500, lotjagi6g1v0340500_lc, lotjagi6g1v0340700_lc

Solute transport > carrier-mediated transport > MFS superfamily > nitrate transporter (NRT2) (4):
lotjagi1g1v0610000 lotjagi3g1v0487600 lotjagi3g1v0487700_lc lotjagi4g1v0155900

Solute transport > carrier-mediated transport > MFS superfamily > N-acetylglucosamine transporter (NGT) (2):
lotjagi1g1v0302100, lotjagi1g1v0753500

Solute transport > carrier-mediated transport > MFS superfamily > organic anion transporter (OATP) (3):
- lotjagi2g1v0332100
- lotjagi4g1v0042700
- lotjagi6g1v0346400

Solute transport > carrier-mediated transport > MFS superfamily > iron-regulated metal cation transporter (FPN) (4):
- lotjagi3g1v0202200
- lotjagi3g1v0202100
- lotjagi5g1v0231200
- lotjagi3g1v0202000

Solute transport > carrier-mediated transport > MFS superfamily > ATP:ADP antiporter (NTT) (2):
- lotjagi3g1v0012900
- lotjagi3g1v0360100

Solute transport > carrier-mediated transport > MFS superfamily > molybdate anion transporter (MOT2) (2):
lotjagi1g1v0291900, lotjagi2g1v0406900

Solute transport > carrier-mediated transport > MFS superfamily > anion transporter (Fabaceae-N70) (31):
- lotjagi1g1v0110700
- lotjagi1g1v0187400
- lotjagi1g1v0187600
- lotjagi1g1v0338200
- lotjagi1g1v0583000_lc
- lotjagi1g1v0624900
- lotjagi1g1v0625000_lc
- lotjagi1g1v0686600
- lotjagi1g1v0727300
- lotjagi2g1v0096900
- lotjagi2g1v0097600
- lotjagi2g1v0099000
- lotjagi2g1v0099200
- lotjagi2g1v0099500
- lotjagi2g1v0229900_lc
- lotjagi2g1v0345900
- lotjagi2g1v0380500
- lotjagi3g1v0006500
- lotjagi3g1v0074300_lc
- lotjagi3g1v0168600
- lotjagi3g1v0522100
- lotjagi4g1v0144200
- lotjagi4g1v0281000
- lotjagi5g1v0084200
- lotjagi5g1v0342000
- lotjagi5g1v0342100
- lotjagi5g1v0342200
- lotjagi6g1v0088600
- lotjagi6g1v0106400
- lotjagi6g1v0181400
- lotjagi6g1v0209400

Solute transport > carrier-mediated transport > MFS superfamily > solute transporter (UNE2) (3):
lotjagi4g1v0398200 lotjagi1g1v0146800 lotjagi2g1v0393800

Solute transport > carrier-mediated transport > MFS superfamily > DHA-1 family (13):
lotjagi1g1v0432400 lotjagi1g1v0471200 lotjagi1g1v0613200 lotjagi1g1v0614000 lotjagi2g1v0138800 lotjagi3g1v0101600 lotjagi3g1v0101900 lotjagi3g1v0102200 lotjagi3g1v0309300 lotjagi3g1v0309500 lotjagi3g1v0309800 lotjagi5g1v0267200 lotjagi5g1v0351000

Solute transport > carrier-mediated transport > MFS superfamily > OCT family (6):
- lotjagi2g1v0002500
- lotjagi3g1v0055200
- lotjagi3g1v0233100
- lotjagi3g1v0317700
- lotjagi3g1v0339600
- lotjagi4g1v0340500

Solute transport > carrier-mediated transport > MFS superfamily > sugar transporter (SUT/SUC) (9):
lotjagi1g1v0132300 lotjagi1g1v0413100 lotjagi2g1v0097700 lotjagi2g1v0097900 lotjagi4g1v0181100 lotjagi5g1v0281400 lotjagi5g1v0281800 lotjagi5g1v0281900 lotjagi6g1v0019300

Solute transport > carrier-mediated transport > MFS superfamily > small solute transporter (BT1) (7):
lotjagi5g1v0054100, lotjagi5g1v0312700, lotjagi6g1v0266000, lotjagi3g1v0327100, lotjagi5g1v0053400, lotjagi1g1v0376000, lotjagi6g1v0166200

Solute transport > carrier-mediated transport > MFS superfamily > phosphate transporter (PHT1) (11):
- lotjagi1g1v0171100
- lotjagi1g1v0130000
- lotjagi1g1v0709800
- lotjagi6g1v0025100
- lotjagi5g1v0185400
- lotjagi6g1v0005700
- lotjagi4g1v0084800
- lotjagi5g1v0180700
- lotjagi5g1v0185300
- lotjagi1g1v0456000
- lotjagi6g1v0005500

Solute transport > carrier-mediated transport > MFS superfamily > phosphate transporter (PHT4) (6):
lotjagi6g1v0111100, lotjagi4g1v0280100, lotjagi1g1v0571500, lotjagi1g1v0124100, lotjagi3g1v0054300, lotjagi3g1v0384300

Solute transport > carrier-mediated transport > MFS superfamily > organic phosphate/glycerol-3-phosphate permease (G3P) (3):
lotjagi6g1v0208400 lotjagi3g1v0544600 lotjagi4g1v0197000

Solute transport > carrier-mediated transport > MFS superfamily > anion transporter (NRT1/PTR) (72):
lotjagi2g1v0431000, lotjagi5g1v0187400, lotjagi4g1v0184600, lotjagi1g1v0552600, lotjagi4g1v0207100, lotjagi1g1v0065600, lotjagi3g1v0367600, lotjagi4g1v0183700, lotjagi4g1v0245300, lotjagi3g1v0211600, lotjagi3g1v0367800, lotjagi2g1v0425100, lotjagi3g1v0319300, lotjagi6g1v0066200_lc, lotjagi4g1v0189600, lotjagi5g1v0364300_lc, lotjagi2g1v0424800, lotjagi1g1v0061800_lc, lotjagi4g1v0016600, lotjagi1g1v0309300, lotjagi1g1v0309400, lotjagi1g1v0214500, lotjagi4g1v0448000, lotjagi4g1v0245200, lotjagi4g1v0245600_lc,
lotjagi3g1v0018700, lotjagi1g1v0705700, lotjagi6g1v0004300, lotjagi4g1v0000200, lotjagi4g1v0270100, lotjagi1g1v0424000, lotjagi1g1v0350700, lotjagi6g1v0004200, lotjagi3g1v0018800, lotjagi2g1v0275800, lotjagi1g1v0658100, lotjagi1g1v0705600, lotjagi3g1v0212300_lc, lotjagi1g1v0123500, lotjagi1g1v0065700, lotjagi1g1v0392000_lc, lotjagi1g1v0403700, lotjagi1g1v0288200, lotjagi3g1v0556300, lotjagi4g1v0245900, lotjagi1g1v0705800, lotjagi1g1v0577700, lotjagi3g1v0222800, lotjagi6g1v0082900, lotjagi2g1v0415800,
lotjagi5g1v0234700, lotjagi2g1v0308900, lotjagi1g1v0180500, lotjagi1g1v0061700_lc, lotjagi6g1v0131400, lotjagi5g1v0208100_lc, lotjagi1g1v0752300, lotjagi2g1v0252200, lotjagi1g1v0503900, lotjagi3g1v0435600, lotjagi4g1v0245700_lc, lotjagi2g1v0309500, lotjagi1g1v0658000, lotjagi4g1v0001600, lotjagi4g1v0246400, lotjagi4g1v0381700, lotjagi1g1v0578100, lotjagi6g1v0316200, lotjagi5g1v0134000, lotjagi2g1v0278100, lotjagi4g1v0016700, lotjagi4g1v0017000
